L-phenylalanine degradation in Mystacornis crossleyi

Class: Amino-acid degradation. Proteins placed by automatic annotation (unreviewed entries).

Sub-pathway: acetoacetate and fumarate from L-phenylalanine
Step 4 of 6: homogentisate 1,2-dioxygenase (EC 1.13.11.5). Genes: Hgd (MYSCRO_R00488, A0A7L2S4H8)
  homogentisate + O2 = 4-maleylacetoacetate + H(+) [RHEA:15449]
Step 5 of 6: maleylacetoacetate isomerase (EC 5.2.1.2); glutathione transferase (EC 2.5.1.18). Genes: Gstz1 (MYSCRO_R04918, A0A7L2S6L3)
  4-maleylacetoacetate = 4-fumarylacetoacetate [RHEA:14817]
  RX + glutathione = an S-substituted glutathione + a halide anion + H(+) [RHEA:16437]
Step 6 of 6: fumarylacetoacetase (EC 3.7.1.2). Genes: Fah (MYSCRO_R06982, A0A7L2S850)
  4-fumarylacetoacetate + H2O = acetoacetate + fumarate + H(+) [RHEA:10244]
